Organism: Tarenaya hassleriana
Source: MapMan bin assignment (PLAZA 5.0)

Genes assigned to this bin (1):
- THA.LOC104816204

MapMan bin: Protein homeostasis > protein quality control > ER Quality Control (ERQC) machinery > BiP chaperone system > co-chaperone (ERdj3a)
Identifier: 19.1.1.2.2
Parent bin: Protein homeostasis > protein quality control > ER Quality Control (ERQC) machinery > BiP chaperone system
